Organism: Dioscorea dumetorum
Source: MapMan bin assignment (PLAZA 5.0)

Genes assigned to this bin (6):
DDU272G0030, DDU349G0001, DDU479G0132, DDU556G1288, DDU582G0019, DDU750G0009

MapMan bin: Lipid metabolism > fatty acid biosynthesis > citrate shuttle > ATP-dependent citrate lyase heterodimer > alpha chain
Identifier: 5.1.1.2.1
Parent bin: Lipid metabolism > fatty acid biosynthesis > citrate shuttle > ATP-dependent citrate lyase heterodimer
